FMN biosynthesis in Hydatigera taeniaeformis

Class: Cofactor biosynthesis. Proteins placed by automatic annotation (unreviewed entries).

Sub-pathway: FMN from riboflavin (ATP route)
Step 1 of 1: riboflavin kinase (EC 2.7.1.26). Genes: TTAC_LOCUS7087 (A0A0R3X1K9)
  riboflavin + ATP = FMN + ADP + H(+) [RHEA:14357]
